# Amino acid metabolism > biosynthesis > shikimate family > shikimate pathway > 3-dehydroquinate synthase

Organism: Solanum tuberosum
Source: MapMan bin assignment (PLAZA 5.0)

Genes assigned to this bin (1):
- LOC102598775 (3-dehydroquinate synthase, chloroplastic)

Identifier: 4.1.5.1.2
Parent bin: Amino acid metabolism > biosynthesis > shikimate family > shikimate pathway
